AGORA2 Bacillus cereus subsp cytotoxis NVH 391 98: Zeatin biosynthesis
Organism: Bacillus cereus subsp cytotoxis NVH 391 98
3 reactions and 2 genes.

1. 2-Isopentenyl-diphosphate:ATP delta2-isopentenyltransferase (2IPDPIPT)
   ATP + Dimethylallyl diphosphate + H+ <=> Isopentenyladenosine-5-triphosphate + Diphosphate  (cytosol)
   Genes: folP or folP

2. 2-Isopentenyl-diphosphate:ADP delta2-isopentenyltransferase (IPDPIPT)
   ADP + Dimethylallyl diphosphate + H+ <=> Isopnetenyladenosine-5-diphosphate + Diphosphate  (cytosol)
   Genes: folP or folP

3. Thiazole tautomerase (TenI) (THZT)
   2-[(2R,5Z)-2-Carboxy-4-methylthiazol-5(2H)-ylidene]ethyl phosphate <=> 4-Methyl-5-[2-(phosphonooxy)ethyl]-1,3-thiazole-2-carboxylate  (cytosol)
   Genes: 315749.4.638_3.peg

Genes: folP, 315749.4.638_3.peg